GMP biosynthesis in Porphyromonas gingivicanis

Class: Purine metabolism. Proteins placed by automatic annotation (unreviewed entries).

Sub-pathway: GMP from XMP (L-Gln route)
Step 1 of 1: GMP synthase (glutamine-hydrolyzing) (EC 6.3.5.2). Genes: guaA (HQ36_01205, A0A0A2GF39)
  XMP + L-glutamine + ATP + H2O = GMP + L-glutamate + AMP + diphosphate + 2 H(+) [RHEA:11680]
